A KEGG organism pathway
Organism: Cariama cristata (Red-legged seriema) (Eukaryotes > Animals > Birds > Cariamiformes)
Genes are placed on KEGG's reference pathway by orthology. The organism may not use every step.

Interactions and regulation (reference wiring, genes placed by orthology)
RPTOR binds MTOR.
MTOR binds MLST8.
The complex of RPTOR + MTOR + MLST8 inhibits the complex of ULK2 + ATG13 + ATG101 by phosphorylation.
The complex of RPTOR + MTOR + MLST8 activates IGBP1.
IGBP1 activates 104157855 [PPP2C]/104156436 [PPP2C].
104157855 [PPP2C]/104156436 [PPP2C] inhibits the complex of ULK2 + ATG13 + ATG101 by dephosphorylation.
ULK2 activates ATG13.
ATG13 binds ATG101.
ATG16L1 indirectly activates GABARAPL2/104154735 [GABARAP].
ATG16L1 activates ATG3.
ATG3 activates GABARAPL2/104154735 [GABARAP].
ATG4C/ATG4B/ATG4A activates GABARAPL2/104154735 [GABARAP].
ATG4C/ATG4B/ATG4A inhibits the complex of GABARAPL2/104154735 [GABARAP] + Phosphatidylethanolamine.
ATG7 activates GABARAPL2/104154735 [GABARAP].

Genes
RPTOR (104168339): LOW QUALITY PROTEIN: regulatory-associated protein of mTOR [K07204]
MTOR (104163472): LOW QUALITY PROTEIN: serine/threonine-protein kinase mTOR [K07203; EC 2.7.11.1]
MLST8 (104163903): target of rapamycin complex subunit LST8 [K08266]
ULK2 (104160931): serine/threonine-protein kinase ULK2 [K08269; EC 2.7.11.1]
ATG13 (104164055): autophagy-related protein 13 isoform X1 [K08331]
ATG101 (104157139): LOW QUALITY PROTEIN: autophagy-related protein 101 [K19730]
IGBP1 (104162081): immunoglobulin-binding protein 1 [K17606]
104157855: serine/threonine-protein phosphatase 2A catalytic subunit beta isoform [K04382; EC 3.1.3.16]
104156436: serine/threonine-protein phosphatase 2A catalytic subunit beta isoform-like [K04382; EC 3.1.3.16]
ATG9A (104162552): autophagy-related protein 9A [K17907]
ATG2B (104166916): autophagy-related protein 2 homolog B [K17906]
WIPI2 (104159365): WD repeat domain phosphoinositide-interacting protein 2 [K17908]
WIPI1 (104159445): WD repeat domain phosphoinositide-interacting protein 1 [K17908]
BECN1 (104155964): beclin-1 [K08334]
PIK3R4 (104168895): phosphoinositide 3-kinase regulatory subunit 4 [K08333; EC 2.7.11.1]
ATG16L1 (104155176): autophagy-related protein 16-1 isoform X1 [K17890]
ATG7 (104163467): ubiquitin-like modifier-activating enzyme ATG7 [K08337]
ATG3 (104159205): ubiquitin-like-conjugating enzyme ATG3 [K08343]
104154735: gamma-aminobutyric acid receptor-associated protein-like 1 [K08341]
GABARAPL2 (104156931): gamma-aminobutyric acid receptor-associated protein-like 2 [K08341]
ATG4C (104168983): cysteine protease ATG4C [K08342; EC 3.4.22.-]
ATG4B (104158150): cysteine protease ATG4B [K08342; EC 3.4.22.-]
ATG4A (104168060): cysteine protease ATG4A [K08342; EC 3.4.22.-]

This pathway is Autophagy - other - Cariama cristata (Red-legged seriema).
KEGG pathway ccri04136
Class: Cellular Processes > Transport and catabolism

Autophagy is a degradative pathway for the removal of cytoplasmic materials in eukaryotic cells, and is characterized by the formation of a double-membrane structure called the autophagosome, either in a housekeeping capacity or during stress and senescence. The process of autophagy could be divided into several stages: induction, vesicle nucleation, elongation and closure, and fusion and digestion. Most essential autophagic machineries are conserved throughout eukaryotes (see map04140 for animals and map04138 for fungi). This map is for other eukaryotes including plants and protists, where autophagy related genes (ATGs) play similar roles in the life cycle. However, autophagy has been relatively less studied in lower eukaryotes.
